AMP biosynthesis via de novo pathway in Morus notabilis

Class: Purine metabolism. Proteins placed by automatic annotation (unreviewed entries).

Sub-pathway: AMP from IMP
Step 2 of 2: adenylosuccinate lyase (EC 4.3.2.2). Genes: L484_012210 (W9QN16)
  N(6)-(1,2-dicarboxyethyl)-AMP = fumarate + AMP [RHEA:16853]
  (2S)-2-[5-amino-1-(5-phospho-beta-D-ribosyl)imidazole-4-carboxamido]succinate = 5-amino-1-(5-phospho-beta-D-ribosyl)imidazole-4-carboxamide + fumarate [RHEA:23920]
